A KEGG organism pathway
Organism: Butyricimonas faecalis (Prokaryotes > Bacteria > Bacteroidota > Butyricimonas)
The steps and any description are KEGG's general ones. This genome's genes are matched to them by orthology.

Reactions:
L-Aspartate => 4-Phospho-L-aspartate. ATP + L-Aspartate <=> ADP + 4-Phospho-L-aspartate (R00480, EC 2.7.2.4). Catalysed by aspartate kinase: D8S85_14540, D8S85_18465.
Pyruvate + L-Aspartate 4-semialdehyde => (2S,4S)-4-Hydroxy-2,3,4,5-tetrahydrodipicolinate. L-Aspartate 4-semialdehyde + Pyruvate <=> (2S,4S)-4-Hydroxy-2,3,4,5-tetrahydrodipicolinate + H2O (R10147, EC 4.3.3.7). Catalysed by 4-hydroxy-tetrahydrodipicolinate synthase: D8S85_18375.
(2S,4S)-4-Hydroxy-2,3,4,5-tetrahydrodipicolinate => 2,3,4,5-Tetrahydrodipicolinate. 2,3,4,5-Tetrahydrodipicolinate + NAD+ + H2O <=> (2S,4S)-4-Hydroxy-2,3,4,5-tetrahydrodipicolinate + NADH + H+ (R04198, EC 1.17.1.8). Catalysed by 4-hydroxy-tetrahydrodipicolinate reductase: dapB (D8S85_02810).
(2S,4S)-4-Hydroxy-2,3,4,5-tetrahydrodipicolinate => 2,3,4,5-Tetrahydrodipicolinate. 2,3,4,5-Tetrahydrodipicolinate + NADP+ + H2O <=> (2S,4S)-4-Hydroxy-2,3,4,5-tetrahydrodipicolinate + NADPH + H+ (R04199, EC 1.17.1.8). Catalysed by 4-hydroxy-tetrahydrodipicolinate reductase: dapB.

Other genes on the map:
D8S85_10945: aspartate-semialdehyde dehydrogenase [K00133; EC 1.2.1.11]

Name of this pathway: Monobactam biosynthesis - Butyricimonas faecalis
KEGG pathway buy00261
Class: Metabolism > Biosynthesis of other secondary metabolites
